Adenosylcobalamin biosynthesis in Dickeya parazeae Ech586

Class: Cofactor biosynthesis. Proteins placed by automatic annotation (unreviewed entries).

Sub-pathway: adenosylcobalamin from cob(II)yrinate a,c-diamide
Step 2 of 7: corrinoid adenosyltransferase (EC 2.5.1.17). Genes: Dd586_2114 (D2C059)
  2 cob(II)alamin + reduced [electron-transfer flavoprotein] + 2 ATP = 2 adenosylcob(III)alamin + 2 triphosphate + oxidized [electron-transfer flavoprotein] + 3 H(+) [RHEA:28671]
  2 cob(II)yrinate a,c diamide + reduced [electron-transfer flavoprotein] + 2 ATP = 2 adenosylcob(III)yrinate a,c-diamide + 2 triphosphate + oxidized [electron-transfer flavoprotein] + 3 H(+) [RHEA:11528]

Sub-pathway: precorrin-2 from uroporphyrinogen III
Step 1 of 1: uroporphyrinogen-III C-methyltransferase (EC 2.1.1.107); precorrin-2 dehydrogenase (EC 1.3.1.76); sirohydrochlorin ferrochelatase (EC 4.99.1.4). Genes: cysG (Dd586_3313, D2BV78)
  uroporphyrinogen III + 2 S-adenosyl-L-methionine = precorrin-2 + 2 S-adenosyl-L-homocysteine + H(+) [RHEA:32459]
  precorrin-2 + NAD(+) = sirohydrochlorin + NADH + 2 H(+) [RHEA:15613]
  siroheme + 2 H(+) = sirohydrochlorin + Fe(2+) [RHEA:24360]
